# Ascorbate and aldarate metabolism - Gloeothece citriformis
KEGG pathway cyc00053
Organism: Gloeothece citriformis (Prokaryotes > Bacteria > Cyanobacteriota > Gloeothece)
Genes are placed on KEGG's reference pathway by orthology. The organism may not use every step.
Class: Metabolism > Carbohydrate metabolism

Reactions
- UDP-glucose => UDP-glucuronate. UDP-glucose + H2O + 2 NAD+ <=> UDP-glucuronate + 2 NADH + 2 H+ (R00286, EC 1.1.1.22). Catalysed by UDPglucose 6-dehydrogenase: PCC7424_1850.
- D-Glucuronolactone <=> D-Glucarate. D-Glucuronolactone + NAD+ + 2 H2O <=> D-Glucarate + NADH + H+ (R02957, EC 1.2.1.3). Catalysed by aldehyde dehydrogenase (NAD+): PCC7424_0165, PCC7424_3759.
- 2,5-Dioxopentanoate <=> 2-Oxoglutarate. 2,5-Dioxopentanoate + NADP+ + H2O <=> 2-Oxoglutarate + NADPH + H+ (R00264, EC 1.2.1.3). Catalysed by aldehyde dehydrogenase (NAD+): PCC7424_0165, PCC7424_3759.

Compounds on the reference map, across all species
Pyruvate; 2-Oxoglutarate; UDP-glucose; Ascorbate; GDP-mannose; myo-Inositol; UDP-glucuronate; D-Glucuronate; D-Arabinose; D-Xylulose 5-phosphate; L-Arabinose; D-Galacturonate; 2,5-Dioxopentanoate; L-Arabinonate; D-Tagaturonate; UDP-D-galacturonate; 3-Dehydro-L-gulonate; D-Arabinono-1,4-lactone; 5-Dehydro-4-deoxy-D-glucarate; 2-Dehydro-3-deoxy-L-arabinonate; L-Gulonate; D-Glucarate; D-Arabinonate; D-Galactarate; L-Gulono-1,4-lactone; Monodehydroascorbate; L-Ribulose 5-phosphate; L-Arabinono-1,4-lactone; L-Galactono-1,4-lactone; 2-Hydroxy-3-oxopropanoate; Threonate; L-Galactose; GDP-L-galactose; D-Glucuronolactone; beta-D-Glucuronoside; 3-Dehydro-L-threonate; L-xylo-Hexulonolactone; L-Xylulose 5-phosphate; 2-Dehydro-3-deoxy-D-xylonate; 2-Dehydro-3-deoxy-D-glucarate; 1-Phospho-alpha-D-galacturonate; (4R,5S)-4,5,6-Trihydroxy-2,3-dioxohexanoate; D-Glucuronate 1-phosphate; L-Xylonate; L-Lyxonate; Dehydroascorbate; Dehydro-D-arabinono-1,4-lactone; 3-Dehydro-L-gulonate 6-phosphate; L-Gulose; L-Gulose 1-phosphate; GDP-L-gulose; beta-L-Galactose 1-phosphate; L-Galactonate; L-Ascorbate 6-phosphate; D-Galactaro-1,5-lactone; D-Galactaro-1,4-lactone; L-Galactono-1,5-lactone

Related pathways
- Citrate cycle (TCA cycle); Pentose and glucuronate interconversions; Fructose and mannose metabolism; Amino sugar and nucleotide sugar metabolism; Glyoxylate and dicarboxylate metabolism
